Organism: Mycobacterium asiaticum. Proteins placed by automatic annotation (unreviewed entries).

Sub-pathway: S-adenosyl-L-methionine from L-methionine
Step 1 of 1: methionine adenosyltransferase (EC 2.5.1.6). Genes: metK (A5636_14020, A0A1A3MMS3)
  L-methionine + ATP + H2O = S-adenosyl-L-methionine + phosphate + diphosphate [RHEA:21080]

Pathway: S-adenosyl-L-methionine biosynthesis (amino-acid biosynthesis) in Mycobacterium asiaticum.
